7-cyano-7-deazaguanine biosynthesis in Formosa agariphila KMM 3901

Class: Purine metabolism. Proteins placed by automatic annotation (unreviewed entries).

Member: 6-carboxytetrahydropterin synthase (EC 4.1.2.50). Genes: BN863_560 (T2KH93), BN863_24790 (T2KP09)
  7,8-dihydroneopterin 3'-triphosphate + H2O = 6-carboxy-5,6,7,8-tetrahydropterin + triphosphate + acetaldehyde + 2 H(+) [RHEA:27966]
Member: 7-carboxy-7-deazaguanine synthase (EC 4.3.99.3). Genes: queE (BN863_6340, T2KIW0)
  6-carboxy-5,6,7,8-tetrahydropterin + H(+) = 7-carboxy-7-carbaguanine + NH4(+) [RHEA:27974]
